Coenzyme A biosynthesis in Catalinimonas alkaloidigena

Class: Cofactor biosynthesis. Proteins placed by automatic annotation (unreviewed entries).

Sub-pathway: CoA from (R)-pantothenate
Step 1 of 5: pantothenate kinase (EC 2.7.1.33). Genes: coaX (SAMN05421823_111111, A0A1G9RCH1)
  (R)-pantothenate + ATP = (R)-4'-phosphopantothenate + ADP + H(+) [RHEA:16373]
Step 3 of 5: phosphopantothenoylcysteine decarboxylase (EC 4.1.1.36); phosphopantothenate--cysteine ligase (CTP) (EC 6.3.2.5). Genes: coaBC (SAMN05421823_1019, A0A1G8W9P2)
  N-[(R)-4-phosphopantothenoyl]-L-cysteine + H(+) = (R)-4'-phosphopantetheine + CO2 [RHEA:16793]
  (R)-4'-phosphopantothenate + L-cysteine + CTP = N-[(R)-4-phosphopantothenoyl]-L-cysteine + CMP + diphosphate + H(+) [RHEA:19397]
Step 4 of 5: pantetheine-phosphate adenylyltransferase (EC 2.7.7.3). Genes: coaD (SAMN05421823_101507, A0A1G8XXU6)
  (R)-4'-phosphopantetheine + ATP + H(+) = 3'-dephospho-CoA + diphosphate [RHEA:19801]
Step 5 of 5: dephospho-CoA kinase (EC 2.7.1.24). Genes: coaE (SAMN05421823_103100, A0A1G9DEA6)
  3'-dephospho-CoA + ATP = ADP + CoA + H(+) [RHEA:18245]
